AGORA2 Micrococcus luteus ERR2221282: Respiration
Organism: Micrococcus luteus ERR2221282
10 reactions and 19 genes.
Reactions are grouped by the subsystem they have in other AGORA2 strains.

reaction | equation | compartment | EC | gene rule | PMID
ATPS4: ATP synthase (four protons for one ATP) | ADP [cytoplasm] + 4 H+ [extracellular] + phosphate [cytoplasm] → ATP [cytoplasm] + H2O [cytoplasm] + 3 H+ [cytoplasm] | several | 3.6.3.14 | unknown gene and ERR2221282.contigs.RAST.CDS.1092 and ERR2221282.contigs.RAST.CDS.1089 and ERR2221282.contigs.RAST.CDS.1090 and unknown genes and ERR2221282.contigs.RAST.CDS.1093 and ERR2221282.contigs.RAST.CDS.1091 and unknown gene | -
CYO1b: cytochrome-c oxidase (2 protons) | 2 Ferrocytochrome C + 2 H+ + 0.5 O2 → 2 Ferricytochrome c + H2O | cytoplasm | 1.9.3.1 | ERR2221282.contigs.RAST.CDS.1828 or ERR2221282.contigs.RAST.CDS.1827 or ERR2221282.contigs.RAST.CDS.1822 | -
CYOO3: cytochrome-c oxidase (H+/e- = 2) | 2 Ferrocytochrome C [cytoplasm] + 6 H+ [cytoplasm] + 0.5 O2 [cytoplasm] → 2 Ferricytochrome c [cytoplasm] + H2O [cytoplasm] + 4 H+ [extracellular] | several | 1.9.3.1 | ERR2221282.contigs.RAST.CDS.1828 and unknown gene and ERR2221282.contigs.RAST.CDS.1822 and ERR2221282.contigs.RAST.CDS.1827 | -
CYTBD: cytochrome oxidase bd (ubiquinol-8: 2 protons) | 2 H+ [cytoplasm] + 0.5 O2 [cytoplasm] + Ubiquinol-8 [cytoplasm] → H2O [cytoplasm] + 2 H+ [extracellular] + Ubiquinone-8 [cytoplasm] | several | 1.10.3.14 | (ERR2221282.contigs.RAST.CDS.1930 and ERR2221282.contigs.RAST.CDS.1931) or unknown genes and ERR2221282.contigs.RAST.CDS.1425) or unknown genes and ERR2221282.contigs.RAST.CDS.1824 and ERR2221282.contigs.RAST.CDS.1825) or (unknown gene and ERR2221282.contigs.RAST.CDS.1929 and ERR2221282.contigs.RAST.CDS.1929 and unknown genes | -
FRDOr: ferredoxin oxidoreductase | Reduced ferredoxin + NADP+ ⇌ Oxidized ferredoxin + H+ + NADPH | cytoplasm | 1.18.1.2 | ERR2221282.contigs.RAST.CDS.2100 or ERR2221282.contigs.RAST.CDS.1697 or ERR2221282.contigs.RAST.CDS.234 or ERR2221282.contigs.RAST.CDS.864 | -
HYD1: hydrogenase (ubiquinone-8: 2 protons) | Hydrogen [cytoplasm] + 2 H+ [cytoplasm] + Ubiquinone-8 [cytoplasm] → 2 H+ [extracellular] + Ubiquinol-8 [cytoplasm] | several | 1.12.99.6 | unknown genes and ERR2221282.contigs.RAST.CDS.1931 and unknown genes | -
NADH5: NADH dehydrogenase (ubiquinone-8 ) | H+ + NADH + Ubiquinone-8 → NAD+ + Ubiquinol-8 | cytoplasm | 1.6.5.3 | ERR2221282.contigs.RAST.CDS.1410 | -
NADH9: NADH dehydrogenase (demethylmenaquinone-8 & 0 protons) | 2-Demethylmenaquinone 8 + H+ + NADH → 2-Demethylmenaquinol 8 + NAD+ | cytoplasm | 1.6.5.3 | ERR2221282.contigs.RAST.CDS.1410 | -
CYTBD2: cytochrome oxidase bd (menaquinol-8: 2 protons) | 2 H+ [cytoplasm] + Menaquinol 8 [cytoplasm] + 0.5 O2 [cytoplasm] → H2O [cytoplasm] + 2 H+ [extracellular] + Menaquinone 8 [cytoplasm] | several | 1.10.3.12 | ERR2221282.contigs.RAST.CDS.1825 or ERR2221282.contigs.RAST.CDS.1931 or ERR2221282.contigs.RAST.CDS.1824 or ERR2221282.contigs.RAST.CDS.1930 or ERR2221282.contigs.RAST.CDS.1425 | -
NADH10: NADH dehydrogenase (menaquinone-8 & 0 protons) | H+ + Menaquinone 8 + NADH → Menaquinol 8 + NAD+ | cytoplasm | 1.6.5.3 | ERR2221282.contigs.RAST.CDS.1410 | -